A KEGG organism pathway
Organism: Periplaneta americana (American cockroach) (Eukaryotes > Animals > Insects > other Insecta)
Genes are placed on KEGG's reference pathway by orthology. The organism may not use every step.

Reactions:
  Retinoate => all-trans-Retinoyl-beta-glucuronide. Retinoate + UDP-glucuronate <=> all-trans-Retinoyl-beta-glucuronide + UDP (R02902, EC 2.4.1.17). Catalysed by glucuronosyltransferase: 138691814, 138691818, 138691826, 138691832, 138691838, 138691846, 138691853, 138691859, 138691871, 138692570, 138692691, 138692692, 138693069, 138693070, 138693085, 138693157, 138693247, 138694559, 138695157, 138695158, 138695159, 138695160, 138695161, 138695162, 138695163, 138695990, 138699523, 138699558, 138699559, 138699627, 138699628, 138699629, 138699630, 138699631, 138699633, 138699634, 138699635, 138699636, 138699637, 138699638, 138699640, 138699641, 138699965, 138699966, 138699968, 138699969, 138699970, 138700415, 138702696, 138702697, 138702766, 138702939, 138703045, 138703096, 138703097, 138703098, 138703099, 138703100, 138703101, 138703102, 138703103, 138703104, 138703105, 138706514, 138706517, 138707450, 138707512, 138707578, 138707583, 138707599, 138707604, 138707610, 138707687, 138709562, 138710504, 138715119, 138716276.
  11-cis-Retinol => 11-cis-Retinyl palmitate. Palmitoyl-CoA + 11-cis-Retinol <=> CoA + 11-cis-Retinyl palmitate (R08381, EC 2.3.1.76). Catalysed by diacylglycerol O-acyltransferase 1: mdy (138710969).
  9-cis-Retinol <=> 9-cis-Retinal. 9-cis-Retinol + NADP+ <=> 9-cis-Retinal + NADPH + H+ (R08383, EC 1.1.1.-). Catalysed by dehydrogenase/reductase SDR family member 4: Dhrs4 (138713696); retinol dehydrogenase 12: 138693304, 138695176, 138696039, 138706558, 138710607, 138710609, 138712118, 138712120, 138716524.
  Retinol <=> Retinal. Retinol + NAD+ <=> Retinal + NADH + H+ (R02124, EC 1.1.1.1, 1.1.1.105). Catalysed by S-(hydroxymethyl)glutathione dehydrogenase / alcohol dehydrogenase: Fdh (138712538); all-trans-retinol dehydrogenase (NAD+): 138691893, 138691896, Ldsdh1 (138714453), 138714489, 138715141.
  Retinol => Retinyl ester. Acyl-CoA + Retinol <=> CoA + Retinyl ester (R02366, EC 2.3.1.76). Catalysed by diacylglycerol O-acyltransferase 1: mdy.
  Retinol <=> Retinyl palmitate. Palmitoyl-CoA + Retinol <=> CoA + Retinyl palmitate (R02367, EC 2.3.1.76). Catalysed by diacylglycerol O-acyltransferase 1: mdy.
  Retinol <=> Retinal. Retinol + NADP+ <=> Retinal + NADPH + H+ (R08379, EC 1.1.1.300). Catalysed by dehydrogenase/reductase SDR family member 4: Dhrs4; retinol dehydrogenase 12: 138693304, 138695176, 138696039, 138706558, 138710607, 138710609, 138712118, 138712120, 138716524.

Other genes on the map:
  138707699

This pathway is Retinol metabolism - Periplaneta americana (American cockroach).
KEGG pathway pame00830
Class: Metabolism > Metabolism of cofactors and vitamins
